N(7)-methylguanine-tRNA biosynthesis in Photorhabdus cinerea

Class: tRNA modification. Proteins placed by automatic annotation (unreviewed entries).

Member: tRNA (guanine(46)-N(7))-methyltransferase (EC 2.1.1.33). Genes: trmB (C5469_10525, A0A7X5QDZ5)
  guanosine(46) in tRNA + S-adenosyl-L-methionine = N(7)-methylguanosine(46) in tRNA + S-adenosyl-L-homocysteine [RHEA:42708]
